DCAR_024178 targets
Daucus carota, PlantRegMap

Method: promoter scan with the factor's binding motif, no further support

Genes with the motif in their promoter (1574):
DCAR_000145, DCAR_000305, DCAR_000310, DCAR_000378, DCAR_000390, DCAR_000470, DCAR_000523, DCAR_000534, DCAR_000567, DCAR_000590, DCAR_000628, DCAR_000648, DCAR_000654, DCAR_000684, DCAR_000689, DCAR_000690, DCAR_000700, DCAR_000785, DCAR_000786, DCAR_000801, DCAR_000804, DCAR_000807, DCAR_000852, DCAR_000881, DCAR_000884,
DCAR_000904, DCAR_001012, DCAR_001014, DCAR_001025, DCAR_001029, DCAR_001040, DCAR_001057, DCAR_001107, DCAR_001117, DCAR_001130, DCAR_001141, DCAR_001174, DCAR_001178, DCAR_001185, DCAR_001186, DCAR_001192, DCAR_001232, DCAR_001284, DCAR_001292, DCAR_001313, DCAR_001354, DCAR_001378, DCAR_001392, DCAR_001404, DCAR_001406,
DCAR_001535, DCAR_001542, DCAR_001555, DCAR_001562, DCAR_001571, DCAR_001588, DCAR_001600, DCAR_001603, DCAR_001621, DCAR_001629, DCAR_001642, DCAR_001652, DCAR_001668, DCAR_001717, DCAR_001724, DCAR_001753, DCAR_001783, DCAR_001789, DCAR_001805, DCAR_001817, DCAR_001828, DCAR_001841, DCAR_001858, DCAR_001859, DCAR_001862,
DCAR_001863, DCAR_001864, DCAR_001866, DCAR_001902, DCAR_001932, DCAR_001984, DCAR_002021, DCAR_002046, DCAR_002059, DCAR_002078, DCAR_002088, DCAR_002118, DCAR_002126, DCAR_002153, DCAR_002179, DCAR_002183, DCAR_002203, DCAR_002210, DCAR_002212, DCAR_002213, DCAR_002227, DCAR_002247, DCAR_002271, DCAR_002278, DCAR_002284,
DCAR_002339, DCAR_002374, DCAR_002398, DCAR_002413, DCAR_002431, DCAR_002473, DCAR_002497, DCAR_002505, DCAR_002509, DCAR_002510, DCAR_002520, DCAR_002521, DCAR_002526, DCAR_002543, DCAR_002570, DCAR_002618, DCAR_002649, DCAR_002691, DCAR_002701, DCAR_002720, DCAR_002724, DCAR_002783, DCAR_002789, DCAR_002804, DCAR_002812,
DCAR_002819, DCAR_002831, DCAR_002873, DCAR_002874, DCAR_002911, DCAR_002953, DCAR_002958, DCAR_002963, DCAR_003010, DCAR_003022, DCAR_003045, DCAR_003108, DCAR_003112, DCAR_003175, DCAR_003202, DCAR_003244, DCAR_003263, DCAR_003273, DCAR_003284, DCAR_003304, DCAR_003310, DCAR_003341, DCAR_003347, DCAR_003376, DCAR_003390,
DCAR_003440, DCAR_003476, DCAR_003481, DCAR_003508, DCAR_003510, DCAR_003546, DCAR_003565, DCAR_003568, DCAR_003581, DCAR_003587, DCAR_003589, DCAR_003597, DCAR_003609, DCAR_003613, DCAR_003625, DCAR_003653, DCAR_003672, DCAR_003692, DCAR_003714, DCAR_003737, DCAR_003751, DCAR_003761, DCAR_003781, DCAR_003793, DCAR_003846,
DCAR_003850, DCAR_003881, DCAR_003909, DCAR_003946, DCAR_003961, DCAR_003971, DCAR_003987, DCAR_003989, DCAR_004024, DCAR_004034, DCAR_004078, DCAR_004083, DCAR_004110, DCAR_004112, DCAR_004125, DCAR_004136, DCAR_004150, DCAR_004168, DCAR_004197, DCAR_004217, DCAR_004238, DCAR_004275, DCAR_004291, DCAR_004294, DCAR_004295,
DCAR_004299, DCAR_004305, DCAR_004316, DCAR_004336, DCAR_004367, DCAR_004380, DCAR_004398, DCAR_004403, DCAR_004439, DCAR_004446, DCAR_004458, DCAR_004463, DCAR_004464, DCAR_004465, DCAR_004499, DCAR_004500, DCAR_004515, DCAR_004529, DCAR_004552, DCAR_004558, DCAR_004562, DCAR_004574, DCAR_004588, DCAR_004599, DCAR_004614,
DCAR_004668, DCAR_004680, DCAR_004714, DCAR_004720, DCAR_004800, DCAR_004857, DCAR_004858, DCAR_004885, DCAR_004892, DCAR_004902, DCAR_004907, DCAR_004911, DCAR_004966, DCAR_004993, DCAR_005015, DCAR_005022, DCAR_005031, DCAR_005069, DCAR_005081, DCAR_005094, DCAR_005187, DCAR_005228, DCAR_005229, DCAR_005232, DCAR_005235,
DCAR_005247, DCAR_005259, DCAR_005355, DCAR_005389, DCAR_005414, DCAR_005487, DCAR_005493, DCAR_005494, DCAR_005512, DCAR_005523, DCAR_005534, DCAR_005547, DCAR_005550, DCAR_005551, DCAR_005556, DCAR_005567, DCAR_005620, DCAR_005625, DCAR_005627, DCAR_005638, DCAR_005652, DCAR_005683, DCAR_005693, DCAR_005715, DCAR_005718,
DCAR_005759, DCAR_005776, DCAR_005951, DCAR_005981, DCAR_005982, DCAR_005993, DCAR_006005, DCAR_006012, DCAR_006014, DCAR_006056, DCAR_006068, DCAR_006104, DCAR_006108, DCAR_006114, DCAR_006129, DCAR_006173, DCAR_006183, DCAR_006209, DCAR_006211, DCAR_006223, DCAR_006294, DCAR_006309, DCAR_006315, DCAR_006348, DCAR_006396,
DCAR_006401, DCAR_006410, DCAR_006416, DCAR_006424, DCAR_006433, DCAR_006480, DCAR_006501, DCAR_006511, DCAR_006513, DCAR_006526, DCAR_006541, DCAR_006549, DCAR_006565, DCAR_006587, DCAR_006615, DCAR_006629, DCAR_006643, DCAR_006696, DCAR_006737, DCAR_006790, DCAR_006793, DCAR_006844, DCAR_006854, DCAR_006866, DCAR_006869,
DCAR_006891, DCAR_006914, DCAR_006926, DCAR_006929, DCAR_006951, DCAR_006976, DCAR_007002, DCAR_007007, DCAR_007014, DCAR_007024, DCAR_007038, DCAR_007086, DCAR_007106, DCAR_007115, DCAR_007198, DCAR_007216, DCAR_007243, DCAR_007270, DCAR_007301, DCAR_007305, DCAR_007351, DCAR_007366, DCAR_007401, DCAR_007416, DCAR_007421,
DCAR_007428, DCAR_007452, DCAR_007461, DCAR_007470, DCAR_007472, DCAR_007473, DCAR_007514, DCAR_007523, DCAR_007591, DCAR_007599, DCAR_007604, DCAR_007619, DCAR_007660, DCAR_007679, DCAR_007685, DCAR_007730, DCAR_007741, DCAR_007785, DCAR_007798, DCAR_007838, DCAR_007852, DCAR_007883, DCAR_007889, DCAR_007906, DCAR_007923,
DCAR_007924, DCAR_007945, DCAR_007947, DCAR_007962, DCAR_007998, DCAR_008036, DCAR_008053, DCAR_008069, DCAR_008073, DCAR_008088, DCAR_008092, DCAR_008097, DCAR_008127, DCAR_008128, DCAR_008176, DCAR_008193, DCAR_008196, DCAR_008204, DCAR_008212, DCAR_008234, DCAR_008279, DCAR_008323, DCAR_008397, DCAR_008453, DCAR_008464,
DCAR_008466, DCAR_008541, DCAR_008553, DCAR_008564, DCAR_008577, DCAR_008580, DCAR_008636, DCAR_008652, DCAR_008661, DCAR_008679, DCAR_008686, DCAR_008698, DCAR_008703, DCAR_008746, DCAR_008748, DCAR_008780, DCAR_008805, DCAR_008856, DCAR_008857, DCAR_008950, DCAR_008981, DCAR_009003, DCAR_009010, DCAR_009020, DCAR_009029,
DCAR_009074, DCAR_009097, DCAR_009131, DCAR_009146, DCAR_009147, DCAR_009148, DCAR_009177, DCAR_009181, DCAR_009196, DCAR_009237, DCAR_009258, DCAR_009259, DCAR_009292, DCAR_009306, DCAR_009322, DCAR_009326, DCAR_009355, DCAR_009374, DCAR_009392, DCAR_009459, DCAR_009462, DCAR_009491, DCAR_009513, DCAR_009519, DCAR_009529,
DCAR_009554, DCAR_009555, DCAR_009569, DCAR_009573, DCAR_009615, DCAR_009632, DCAR_009636, DCAR_009691, DCAR_009695, DCAR_009705, DCAR_009735, DCAR_009752, DCAR_009758, DCAR_009775, DCAR_009808, DCAR_009826, DCAR_009833, DCAR_009846, DCAR_009857, DCAR_009858, DCAR_009860, DCAR_009866, DCAR_009895, DCAR_009927, DCAR_009950,
DCAR_009964, DCAR_009972, DCAR_010029, DCAR_010037, DCAR_010051, DCAR_010082, DCAR_010092, DCAR_010097, DCAR_010154, DCAR_010167, DCAR_010234, DCAR_010264, DCAR_010284, DCAR_010286, DCAR_010358, DCAR_010379, DCAR_010381, DCAR_010386, DCAR_010425, DCAR_010428, DCAR_010430, DCAR_010495, DCAR_010505, DCAR_010510, DCAR_010516,
DCAR_010542, DCAR_010555, DCAR_010635, DCAR_010638, DCAR_010651, DCAR_010686, DCAR_010692, DCAR_010693, DCAR_010696, DCAR_010711, DCAR_010749, DCAR_010758, DCAR_010759, DCAR_010773, DCAR_010778, DCAR_010808, DCAR_010812, DCAR_010825, DCAR_010875, DCAR_010876, DCAR_010896, DCAR_010904, DCAR_010947, DCAR_010978, DCAR_010990,
DCAR_011047, DCAR_011077, DCAR_011089, DCAR_011093, DCAR_011127, DCAR_011132, DCAR_011164, DCAR_011177, DCAR_011238, DCAR_011269, DCAR_011275, DCAR_011316, DCAR_011317, DCAR_011355, DCAR_011383, DCAR_011410, DCAR_011435, DCAR_011447, DCAR_011462, DCAR_011463, DCAR_011502, DCAR_011522, DCAR_011558, DCAR_011565, DCAR_011694,
DCAR_011716, DCAR_011742, DCAR_011747, DCAR_011757, DCAR_011797, DCAR_011798, DCAR_011804, DCAR_011830, DCAR_011851, DCAR_011872, DCAR_011889, DCAR_011901, DCAR_011915, DCAR_011936, DCAR_011947, DCAR_011950, DCAR_011951, DCAR_011961, DCAR_011968, DCAR_012008, DCAR_012019, DCAR_012020, DCAR_012026, DCAR_012049, DCAR_012064,
DCAR_012134, DCAR_012180, DCAR_012211, DCAR_012257, DCAR_012260, DCAR_012266, DCAR_012274, DCAR_012276, DCAR_012280, DCAR_012289, DCAR_012298, DCAR_012311, DCAR_012314, DCAR_012323, DCAR_012344, DCAR_012352, DCAR_012389, DCAR_012393, DCAR_012409, DCAR_012421, DCAR_012433, DCAR_012454, DCAR_012568, DCAR_012582, DCAR_012584,
DCAR_012595, DCAR_012599, DCAR_012602, DCAR_012616, DCAR_012620, DCAR_012638, DCAR_012639, DCAR_012649, DCAR_012661, DCAR_012725, DCAR_012731, DCAR_012734, DCAR_012795, DCAR_012809, DCAR_012849, DCAR_012857, DCAR_012862, DCAR_012955, DCAR_012973, DCAR_012975, DCAR_012993, DCAR_013038, DCAR_013051, DCAR_013053, DCAR_013057,
DCAR_013076, DCAR_013127, DCAR_013137, DCAR_013149, DCAR_013158, DCAR_013159, DCAR_013169, DCAR_013179, DCAR_013193, DCAR_013231, DCAR_013242, DCAR_013280, DCAR_013286, DCAR_013355, DCAR_013395, DCAR_013402, DCAR_013428, DCAR_013432, DCAR_013433, DCAR_013440, DCAR_013498, DCAR_013499, DCAR_013513, DCAR_013517, DCAR_013534,
DCAR_013541, DCAR_013633, DCAR_013638, DCAR_013640, DCAR_013659, DCAR_013663, DCAR_013664, DCAR_013687, DCAR_013693, DCAR_013706, DCAR_013791, DCAR_013794, DCAR_013816, DCAR_013836, DCAR_013848, DCAR_013859, DCAR_013870, DCAR_013890, DCAR_013891, DCAR_013915, DCAR_013922, DCAR_013948, DCAR_013967, DCAR_013982, DCAR_014002,
DCAR_014036, DCAR_014082, DCAR_014109, DCAR_014135, DCAR_014145, DCAR_014146, DCAR_014163, DCAR_014213, DCAR_014230, DCAR_014266, DCAR_014268, DCAR_014307, DCAR_014325, DCAR_014354, DCAR_014360, DCAR_014363, DCAR_014377, DCAR_014398, DCAR_014421, DCAR_014438, DCAR_014442, DCAR_014466, DCAR_014470, DCAR_014487, DCAR_014528,
DCAR_014529, DCAR_014538, DCAR_014548, DCAR_014587, DCAR_014607, DCAR_014616, DCAR_014627, DCAR_014651, DCAR_014708, DCAR_014719, DCAR_014723, DCAR_014732, DCAR_014741, DCAR_014746, DCAR_014786, DCAR_014798, DCAR_014823, DCAR_014876, DCAR_014907, DCAR_014916, DCAR_014923, DCAR_014965, DCAR_014970, DCAR_015000, DCAR_015035,
DCAR_015058, DCAR_015065, DCAR_015084, DCAR_015109, DCAR_015115, DCAR_015126, DCAR_015131, DCAR_015157, DCAR_015160, DCAR_015162, DCAR_015170, DCAR_015185, DCAR_015189, DCAR_015211, DCAR_015285, DCAR_015287, DCAR_015301, DCAR_015308, DCAR_015322, DCAR_015356, DCAR_015358, DCAR_015360, DCAR_015398, DCAR_015411, DCAR_015413,
DCAR_015422, DCAR_015430, DCAR_015437, DCAR_015454, DCAR_015459, DCAR_015482, DCAR_015487, DCAR_015491, DCAR_015496, DCAR_015500, DCAR_015501, DCAR_015570, DCAR_015572, DCAR_015576, DCAR_015592, DCAR_015638, DCAR_015644, DCAR_015649, DCAR_015650, DCAR_015651, DCAR_015679, DCAR_015694, DCAR_015701, DCAR_015760, DCAR_015779,
DCAR_015793, DCAR_015795, DCAR_015820, DCAR_015821, DCAR_015826, DCAR_015863, DCAR_015906, DCAR_015957, DCAR_015962, DCAR_015978, DCAR_015989, DCAR_016001, DCAR_016015, DCAR_016016, DCAR_016022, DCAR_016057, DCAR_016059, DCAR_016071, DCAR_016074, DCAR_016132, DCAR_016145, DCAR_016151, DCAR_016165, DCAR_016171, DCAR_016198,
DCAR_016203, DCAR_016215, DCAR_016253, DCAR_016262, DCAR_016316, DCAR_016357, DCAR_016389, DCAR_016391, DCAR_016403, DCAR_016415, DCAR_016457, DCAR_016458, DCAR_016491, DCAR_016500, DCAR_016540, DCAR_016555, DCAR_016580, DCAR_016610, DCAR_016633, DCAR_016687, DCAR_016698, DCAR_016707, DCAR_016730, DCAR_016759, DCAR_016813,
DCAR_016846, DCAR_016864, DCAR_016937, DCAR_016938, DCAR_016961, DCAR_016965, DCAR_017022, DCAR_017023, DCAR_017047, DCAR_017085, DCAR_017100, DCAR_017110, DCAR_017116, DCAR_017143, DCAR_017177, DCAR_017181, DCAR_017208, DCAR_017210, DCAR_017223, DCAR_017247, DCAR_017277, DCAR_017279, DCAR_017295, DCAR_017298, DCAR_017303,
DCAR_017304, DCAR_017305, DCAR_017321, DCAR_017351, DCAR_017448, DCAR_017469, DCAR_017490, DCAR_017497, DCAR_017510, DCAR_017528, DCAR_017536, DCAR_017546, DCAR_017553, DCAR_017566, DCAR_017584, DCAR_017589, DCAR_017590, DCAR_017620, DCAR_017624, DCAR_017637, DCAR_017638, DCAR_017744, DCAR_017753, DCAR_017764, DCAR_017816,
DCAR_017822, DCAR_017833, DCAR_017836, DCAR_017843, DCAR_017857, DCAR_017897, DCAR_017916, DCAR_017926, DCAR_017999, DCAR_018033, DCAR_018037, DCAR_018043, DCAR_018054, DCAR_018062, DCAR_018072, DCAR_018079, DCAR_018087, DCAR_018095, DCAR_018101, DCAR_018138, DCAR_018154, DCAR_018187, DCAR_018228, DCAR_018230, DCAR_018246,
DCAR_018247, DCAR_018317, DCAR_018339, DCAR_018377, DCAR_018379, DCAR_018412, DCAR_018427, DCAR_018439, DCAR_018466, DCAR_018494, DCAR_018547, DCAR_018566, DCAR_018568, DCAR_018604, DCAR_018611, DCAR_018640, DCAR_018658, DCAR_018680, DCAR_018682, DCAR_018746, DCAR_018779, DCAR_018792, DCAR_018805, DCAR_018822, DCAR_018854,
DCAR_018858, DCAR_018870, DCAR_018903, DCAR_018913, DCAR_018971, DCAR_019002, DCAR_019029, DCAR_019068, DCAR_019078, DCAR_019091, DCAR_019194, DCAR_019268, DCAR_019306, DCAR_019307, DCAR_019341, DCAR_019361, DCAR_019363, DCAR_019387, DCAR_019389, DCAR_019406, DCAR_019425, DCAR_019427, DCAR_019432, DCAR_019433, DCAR_019455,
DCAR_019462, DCAR_019496, DCAR_019506, DCAR_019523, DCAR_019535, DCAR_019540, DCAR_019573, DCAR_019586, DCAR_019608, DCAR_019678, DCAR_019717, DCAR_019740, DCAR_019750, DCAR_019842, DCAR_019848, DCAR_019850, DCAR_019890, DCAR_019924, DCAR_019930, DCAR_019951, DCAR_019954, DCAR_019961, DCAR_020080, DCAR_020114, DCAR_020147,
DCAR_020150, DCAR_020155, DCAR_020157, DCAR_020162, DCAR_020168, DCAR_020172, DCAR_020177, DCAR_020181, DCAR_020220, DCAR_020242, DCAR_020244, DCAR_020334, DCAR_020354, DCAR_020365, DCAR_020408, DCAR_020414, DCAR_020431, DCAR_020453, DCAR_020458, DCAR_020495, DCAR_020546, DCAR_020550, DCAR_020570, DCAR_020583, DCAR_020588,
DCAR_020598, DCAR_020601, DCAR_020617, DCAR_020643, DCAR_020668, DCAR_020688, DCAR_020706, DCAR_020713, DCAR_020730, DCAR_020736, DCAR_020753, DCAR_020755, DCAR_020758, DCAR_020795, DCAR_020812, DCAR_020832, DCAR_020862, DCAR_020880, DCAR_020916, DCAR_020917, DCAR_020933, DCAR_020946, DCAR_020953, DCAR_020995, DCAR_020997,
DCAR_021007, DCAR_021012, DCAR_021034, DCAR_021093, DCAR_021162, DCAR_021166, DCAR_021195, DCAR_021196, DCAR_021215, DCAR_021225, DCAR_021233, DCAR_021308, DCAR_021319, DCAR_021387, DCAR_021433, DCAR_021434, DCAR_021435, DCAR_021462, DCAR_021470, DCAR_021515, DCAR_021537, DCAR_021558, DCAR_021584, DCAR_021613, DCAR_021620,
DCAR_021625, DCAR_021649, DCAR_021655, DCAR_021675, DCAR_021677, DCAR_021681, DCAR_021683, DCAR_021691, DCAR_021722, DCAR_021737, DCAR_021754, DCAR_021760, DCAR_021798, DCAR_021845, DCAR_021846, DCAR_021897, DCAR_021901, DCAR_021902, DCAR_021905, DCAR_021918, DCAR_021925, DCAR_021941, DCAR_021989, DCAR_021997, DCAR_022003,
DCAR_022004, DCAR_022042, DCAR_022052, DCAR_022090, DCAR_022102, DCAR_022116, DCAR_022158, DCAR_022180, DCAR_022255, DCAR_022260, DCAR_022280, DCAR_022319, DCAR_022353, DCAR_022388, DCAR_022392, DCAR_022395, DCAR_022403, DCAR_022426, DCAR_022472, DCAR_022473, DCAR_022571, DCAR_022581, DCAR_022582, DCAR_022626, DCAR_022650,
DCAR_022664, DCAR_022666, DCAR_022669, DCAR_022672, DCAR_022710, DCAR_022757, DCAR_022780, DCAR_022791, DCAR_022795, DCAR_022798, DCAR_022799, DCAR_022836, DCAR_022852, DCAR_022857, DCAR_022874, DCAR_022878, DCAR_022888, DCAR_022895, DCAR_022905, DCAR_022951, DCAR_023002, DCAR_023011, DCAR_023017, DCAR_023044, DCAR_023053,
DCAR_023065, DCAR_023102, DCAR_023123, DCAR_023124, DCAR_023128, DCAR_023155, DCAR_023159, DCAR_023185, DCAR_023190, DCAR_023195, DCAR_023198, DCAR_023201, DCAR_023211, DCAR_023230, DCAR_023252, DCAR_023286, DCAR_023327, DCAR_023381, DCAR_023383, DCAR_023396, DCAR_023433, DCAR_023452, DCAR_023468, DCAR_023499, DCAR_023566,
DCAR_023589, DCAR_023615, DCAR_023642, DCAR_023693, DCAR_023751, DCAR_023759, DCAR_023784, DCAR_023800, DCAR_023869, DCAR_023873, DCAR_023896, DCAR_023915, DCAR_023951, DCAR_023955, DCAR_023957, DCAR_023961, DCAR_023968, DCAR_023975, DCAR_024006, DCAR_024010, DCAR_024042, DCAR_024043, DCAR_024102, DCAR_024112, DCAR_024117,
DCAR_024129, DCAR_024152, DCAR_024155, DCAR_024172, DCAR_024187, DCAR_024222, DCAR_024226, DCAR_024234, DCAR_024273, DCAR_024325, DCAR_024351, DCAR_024353, DCAR_024370, DCAR_024400, DCAR_024416, DCAR_024421, DCAR_024442, DCAR_024457, DCAR_024460, DCAR_024500, DCAR_024532, DCAR_024534, DCAR_024572, DCAR_024576, DCAR_024581,
DCAR_024619, DCAR_024625, DCAR_024687, DCAR_024715, DCAR_024718, DCAR_024719, DCAR_024728, DCAR_024742, DCAR_024763, DCAR_024797, DCAR_024805, DCAR_024830, DCAR_024833, DCAR_024836, DCAR_024839, DCAR_024852, DCAR_024882, DCAR_024917, DCAR_024943, DCAR_024955, DCAR_025006, DCAR_025030, DCAR_025031, DCAR_025042, DCAR_025062,
DCAR_025088, DCAR_025091, DCAR_025096, DCAR_025124, DCAR_025125, DCAR_025136, DCAR_025160, DCAR_025181, DCAR_025188, DCAR_025213, DCAR_025286, DCAR_025314, DCAR_025334, DCAR_025342, DCAR_025392, DCAR_025414, DCAR_025491, DCAR_025495, DCAR_025496, DCAR_025504, DCAR_025511, DCAR_025522, DCAR_025535, DCAR_025536, DCAR_025551,
DCAR_025574, DCAR_025602, DCAR_025645, DCAR_025664, DCAR_025670, DCAR_025684, DCAR_025718, DCAR_025732, DCAR_025752, DCAR_025789, DCAR_025798, DCAR_025801, DCAR_025809, DCAR_025828, DCAR_025879, DCAR_025905, DCAR_025917, DCAR_025926, DCAR_025945, DCAR_025950, DCAR_026037, DCAR_026055, DCAR_026077, DCAR_026085, DCAR_026092,
DCAR_026124, DCAR_026149, DCAR_026232, DCAR_026304, DCAR_026306, DCAR_026337, DCAR_026345, DCAR_026372, DCAR_026389, DCAR_026399, DCAR_026420, DCAR_026444, DCAR_026446, DCAR_026483, DCAR_026490, DCAR_026516, DCAR_026520, DCAR_026522, DCAR_026548, DCAR_026553, DCAR_026581, DCAR_026600, DCAR_026629, DCAR_026645, DCAR_026689,
DCAR_026698, DCAR_026757, DCAR_026770, DCAR_026797, DCAR_026810, DCAR_026811, DCAR_026818, DCAR_026882, DCAR_026947, DCAR_026994, DCAR_027035, DCAR_027103, DCAR_027114, DCAR_027119, DCAR_027148, DCAR_027202, DCAR_027281, DCAR_027287, DCAR_027296, DCAR_027303, DCAR_027471, DCAR_027521, DCAR_027522, DCAR_027538, DCAR_027542,
DCAR_027558, DCAR_027580, DCAR_027581, DCAR_027608, DCAR_027625, DCAR_027681, DCAR_027717, DCAR_027721, DCAR_027726, DCAR_027727, DCAR_027821, DCAR_027836, DCAR_027864, DCAR_027874, DCAR_027894, DCAR_027899, DCAR_028001, DCAR_028035, DCAR_028056, DCAR_028063, DCAR_028123, DCAR_028133, DCAR_028154, DCAR_028217, DCAR_028232,
DCAR_028237, DCAR_028272, DCAR_028301, DCAR_028349, DCAR_028357, DCAR_028383, DCAR_028400, DCAR_028415, DCAR_028448, DCAR_028470, DCAR_028478, DCAR_028488, DCAR_028502, DCAR_028512, DCAR_028517, DCAR_028533, DCAR_028537, DCAR_028554, DCAR_028558, DCAR_028570, DCAR_028581, DCAR_028595, DCAR_028609, DCAR_028628, DCAR_028653,
DCAR_028655, DCAR_028666, DCAR_028667, DCAR_028673, DCAR_028698, DCAR_028708, DCAR_028724, DCAR_028745, DCAR_028755, DCAR_028773, DCAR_028838, DCAR_028865, DCAR_028944, DCAR_028964, DCAR_028977, DCAR_028988, DCAR_028995, DCAR_029011, DCAR_029025, DCAR_029043, DCAR_029058, DCAR_029094, DCAR_029099, DCAR_029102, DCAR_029103,
DCAR_029105, DCAR_029115, DCAR_029201, DCAR_029219, DCAR_029221, DCAR_029223, DCAR_029253, DCAR_029259, DCAR_029277, DCAR_029299, DCAR_029309, DCAR_029385, DCAR_029388, DCAR_029401, DCAR_029426, DCAR_029454, DCAR_029475, DCAR_029523, DCAR_029530, DCAR_029581, DCAR_029586, DCAR_029626, DCAR_029637, DCAR_029648, DCAR_029658,
DCAR_029664, DCAR_029686, DCAR_029712, DCAR_029737, DCAR_029751, DCAR_029787, DCAR_029788, DCAR_029812, DCAR_029815, DCAR_029843, DCAR_029874, DCAR_029875, DCAR_029898, DCAR_029922, DCAR_029931, DCAR_029947, DCAR_029949, DCAR_029958, DCAR_030000, DCAR_030002, DCAR_030027, DCAR_030028, DCAR_030071, DCAR_030080, DCAR_030097,
DCAR_030112, DCAR_030160, DCAR_030161, DCAR_030162, DCAR_030171, DCAR_030192, DCAR_030214, DCAR_030225, DCAR_030232, DCAR_030240, DCAR_030244, DCAR_030261, DCAR_030263, DCAR_030266, DCAR_030268, DCAR_030330, DCAR_030335, DCAR_030339, DCAR_030346, DCAR_030362, DCAR_030406, DCAR_030411, DCAR_030413, DCAR_030420, DCAR_030431,
DCAR_030443, DCAR_030457, DCAR_030488, DCAR_030532, DCAR_030569, DCAR_030574, DCAR_030579, DCAR_030616, DCAR_030637, DCAR_030644, DCAR_030690, DCAR_030713, DCAR_030729, DCAR_030743, DCAR_030792, DCAR_030841, DCAR_030851, DCAR_030865, DCAR_030888, DCAR_030897, DCAR_030912, DCAR_030925, DCAR_030931, DCAR_030941, DCAR_030952,
DCAR_030957, DCAR_030995, DCAR_031004, DCAR_031010, DCAR_031023, DCAR_031025, DCAR_031033, DCAR_031048, DCAR_031074, DCAR_031081, DCAR_031093, DCAR_031119, DCAR_031129, DCAR_031168, DCAR_031179, DCAR_031241, DCAR_031256, DCAR_031263, DCAR_031293, DCAR_031298, DCAR_031307, DCAR_031351, DCAR_031380, DCAR_031401, DCAR_031404,
DCAR_031412, DCAR_031441, DCAR_031448, DCAR_031456, DCAR_031463, DCAR_031472, DCAR_031481, DCAR_031504, DCAR_031505, DCAR_031560, DCAR_031569, DCAR_031571, DCAR_031572, DCAR_031580, DCAR_031597, DCAR_031619, DCAR_031622, DCAR_031626, DCAR_031643, DCAR_031674, DCAR_031680, DCAR_031681, DCAR_031709, DCAR_031730, DCAR_031774,
DCAR_031786, DCAR_031822, DCAR_031837, DCAR_031871, DCAR_031874, DCAR_031877, DCAR_031881, DCAR_031890, DCAR_031954, DCAR_031989, DCAR_031999, DCAR_032026, DCAR_032129, DCAR_032138, DCAR_032143, DCAR_032144, DCAR_032166, DCAR_032189, DCAR_032227, DCAR_032346, DCAR_032425, DCAR_032520, DCAR_032533, DCAR_032534
